L-methionine biosynthesis via de novo pathway in Furfurilactobacillus rossiae DSM 15814

Class: Amino-acid biosynthesis. Proteins placed by automatic annotation (unreviewed entries).

Sub-pathway: L-homoserine from L-aspartate
Step 1 of 3: aspartate kinase (EC 2.7.2.4). Genes: FD35_GL002659 (A0A0R1RCI0)
  L-aspartate + ATP = 4-phospho-L-aspartate + ADP [RHEA:23776]
Step 2 of 3: aspartate-semialdehyde dehydrogenase (EC 1.2.1.11). Genes: asd (FD35_GL002667, A0A0R1RCV6)
  L-aspartate 4-semialdehyde + phosphate + NADP(+) = 4-phospho-L-aspartate + NADPH + H(+) [RHEA:24284]

Sub-pathway: L-methionine from L-homocysteine (MetE route)
Step 1 of 1: 5-methyltetrahydropteroyltriglutamate--homocysteine S-methyltransferase (EC 2.1.1.14). Genes: metE (FD35_GL002063, A0A0R1RT39)
  5-methyltetrahydropteroyltri-L-glutamate + L-homocysteine = tetrahydropteroyltri-L-glutamate + L-methionine [RHEA:21196]
